One subsystem of AGORA2 Blautia faecis ERR2221099, a genome-scale metabolic model of Blautia faecis ERR2221099, version 2.01: 7 reactions and 9 genes.

1. D-Fructose 1-Phosphate D-Glyceraldehyde-3-Phosphate-Lyase, EC 4.1.2.13
   D-Fructose 1-phosphate ⇌ Dihydroxyacetone phosphate + D-Glyceraldehyde  (cytosol)
   Genes: ERR2221099.contigs.RAST.CDS.3479 or ERR2221099.contigs.RAST.CDS.751
   Rhea 30854; KEGG R02568; MetaNetX MNXR99460

2. Rhamnulose-1-phosphate aldolase, EC 4.1.2.19
   L-Rhamnulose 1-phosphate ⇌ Dihydroxyacetone phosphate + (S)-lactaldehyde  (cytosol)
   Genes: ERR2221099.contigs.RAST.CDS.1585
   MetaNetX MNXR84117

3. L-fucose isomerase, EC 5.3.1.25
   L-fucose ⇌ L-fuculose  (cytosol)
   Genes: ERR2221099.contigs.RAST.CDS.3482
   MetaNetX MNXR2192

4. Hexokinase (D-Fructose:ATP), EC 2.7.1.1, 2.7.1.4
   ATP + D-Fructose → ADP + D-Fructose 6-phosphate + H+  (cytosol)
   Genes: ERR2221099.contigs.RAST.CDS.2273 or ERR2221099.contigs.RAST.CDS.687
   KEGG R00867; MetaNetX MNXR100614

5. Alpha-galactosidase (EC 3.2.1.22)
   H2O + mannotriose (beta-1,4) ⇌ D-Galactose + Melibiose  (cytosol)
   Genes: ERR2221099.contigs.RAST.CDS.387
   MetaNetX MNXR79744

6. Phosphomannomutase, EC 5.4.2.8
   D-Mannose 1-phosphate ⇌ D-Mannose 6-phosphate  (cytosol)
   Genes: ERR2221099.contigs.RAST.CDS.1421
   Rhea 11143; KEGG R01818; MetaNetX MNXR101729

7. rhamnulokinase, EC 2.7.1.5
   ATP + L-Rhamnulose → ADP + H+ + L-Rhamnulose 1-phosphate  (cytosol)
   Genes: ERR2221099.contigs.RAST.CDS.3463
   MetaNetX MNXR4631

Genes: ERR2221099.contigs.RAST.CDS.3479, ERR2221099.contigs.RAST.CDS.751, ERR2221099.contigs.RAST.CDS.3482, ERR2221099.contigs.RAST.CDS.2273, ERR2221099.contigs.RAST.CDS.687, ERR2221099.contigs.RAST.CDS.387, ERR2221099.contigs.RAST.CDS.1421, ERR2221099.contigs.RAST.CDS.3463, ERR2221099.contigs.RAST.CDS.1585

Subsystem: Fructose and mannose metabolism